Organism: Tortispora caseinolytica NRRL Y-17796. Proteins placed by automatic annotation (unreviewed entries).

Sub-pathway: glutathione from L-cysteine and L-glutamate
Step 1 of 2: glutamate--cysteine ligase (EC 6.3.2.2). Genes: CANCADRAFT_29900 (A0A1E4TIH1)
  L-cysteine + L-glutamate + ATP = gamma-L-glutamyl-L-cysteine + ADP + phosphate + H(+) [RHEA:13285]
Step 2 of 2: glutathione synthase (EC 6.3.2.3). Genes: CANCADRAFT_146035 (A0A1E4T9H0)
  gamma-L-glutamyl-L-cysteine + glycine + ATP = glutathione + ADP + phosphate + H(+) [RHEA:13557]

Pathway: glutathione biosynthesis (sulfur metabolism) in Tortispora caseinolytica NRRL Y-17796.
